# RNA degradation - Bacteroidetes bacterium
KEGG pathway bbau03018
Organism: Bacteroidetes bacterium (Prokaryotes > Bacteria > Bacteroidota > unclassified Bacteroidetes)
Projected from a reference pathway through KEGG orthologs, so not all of it need apply to this organism.
Class: Genetic Information Processing > Folding, sorting and degradation

Genes
eno (AEM51_09645): enolase [K01689; EC 4.2.1.11]
AEM51_01375: polynucleotide phosphorylase [K00962; EC 2.7.7.8]
AEM51_04850: DEAD/DEAH box helicase [K11927; EC 5.6.2.7]
AEM51_07770: RNA helicase [K11927; EC 5.6.2.7]
AEM51_05735: DEAD/DEAH box helicase [K11927; EC 5.6.2.7]
AEM51_07935: RNA helicase [K11927; EC 5.6.2.7]
AEM51_08570: ribonuclease R [K12573; EC 3.1.13.1]
AEM51_12335: DEAD/DEAH box helicase [K05592; EC 5.6.2.7]
AEM51_02120: ATP-dependent DNA helicase RecQ [K03654; EC 5.6.2.4]
AEM51_09335: ATP-dependent DNA helicase RecQ [K03654; EC 5.6.2.4]
AEM51_07305: hypothetical protein [K03654; EC 5.6.2.4]
AEM51_08810: transcription termination factor Rho [K03628]
AEM51_01980: ribonuclease [K18682; EC 3.1.-.-]
AEM51_06165: 6-phosphofructokinase [K00850; EC 2.7.1.11]
AEM51_04505: molecular chaperone DnaK [K04043]
groEL (AEM51_12025): molecular chaperone GroEL [K04077; EC 5.6.1.7]
AEM51_07965: hypothetical protein [K00937; EC 2.7.4.1]
AEM51_10155: tRNA nucleotidyltransferase [K00970; EC 2.7.7.19]
